# Brip1
Organism: Mus musculus (translated from human by orthology)
Identifier: Q5SXJ3
Protein name: Fanconi anemia group J protein homolog

Regulation collected from pathway and interaction resources:
Topbp1 (DNA topoisomerase 2-binding protein 1) activates Brip1 [HINT, REACH, SPIKE; PMID 20159562, 21127055, 30295604, 25374583]
Rpa1 (Replication protein A 70 kDa DNA-binding subunit) activates Brip1 [Lit-BM-17, SIGNOR, SPIKE; PMID 17596542, 19419957]
Irf1 (Interferon regulatory factor 1) activates Brip1 [SPIKE; PMID 19129219]
Mafg (Transcription factor MafG) acts on Brip1 [NRF2ome; PMID 21812759]
Signalling regulators without a cited paper, each inhibits Brip1: Hmox1 [Wang]
E2f4 (Transcription factor E2F4) regulates transcription of Brip1 [HTRIdb, PAZAR, ReMap, DoRothEA confidence B; PMID 17531812]
Esr1 (Estrogen receptor) regulates transcription of Brip1 [HTRIdb, PAZAR, ReMap, DoRothEA confidence B; PMID 18414489]
Foxa1 (Hepatocyte nuclear factor 3-alpha) regulates transcription of Brip1 [PAZAR, ReMap, DoRothEA confidence B; PMID 21572391]
Foxm1 induces transcription of Brip1 [ARACNe-GTEx, ReMap, TRRUST, DoRothEA confidence B; PMID 23108394]
Binding partners, no direction known: Hsd17b14 [HINT, HuRI, IntAct; PMID 33961781, 32296183]; Mlh1 [BioGRID, HINT, IntAct, Lit-BM-17, SPIKE; PMID 24966277, 17581638, 22792074, 23585563, 25502805, 33961781, 34591612, 17148452, 20173781, 20978114, 19022408]